A KEGG organism pathway
Organism: Seonamhaeicola sp. S2-3 (Prokaryotes > Bacteria > Bacteroidota > Seonamhaeicola)
The steps and any description are KEGG's general ones. This genome's genes are matched to them by orthology.

Reactions:
5-Oxoproline => L-Glutamate. ATP + 5-Oxoproline + 2 H2O <=> ADP + Orthophosphate + L-Glutamate (R00251, EC 3.5.2.9). Catalysed by 5-oxoprolinase (ATP-hydrolysing) subunit A: BWZ22_13610.
Glutathione => Glutathione disulfide. Hydrogen peroxide + 2 Glutathione <=> Glutathione disulfide + 2 H2O (R00274, EC 1.11.1.9). Catalysed by glutathione peroxidase: BWZ22_16210.
Cys-Gly => Glycine + L-Cysteine. Cys-Gly + H2O <=> L-Cysteine + Glycine (R00899, EC 3.4.11.2, 3.4.13.-). Catalysed by aminopeptidase N: BWZ22_15700; dipeptidase D: BWZ22_11325.
R-S-Cysteinylglycine => S-Substituted L-cysteine + Glycine. R-S-Cysteinylglycine + H2O <=> S-Substituted L-cysteine + Glycine (R04951, EC 3.4.11.2, 3.4.13.-). Catalysed by aminopeptidase N: BWZ22_15700; dipeptidase D: BWZ22_11325.
NADP+ => NADPH. Isocitrate + NADP+ <=> 2-Oxoglutarate + CO2 + NADPH + H+ (R00267, EC 1.1.1.42). Catalysed by isocitrate dehydrogenase: BWZ22_00565.

The pathway described above: Glutathione metabolism - Seonamhaeicola sp. S2-3
KEGG pathway seon00480
Class: Metabolism > Metabolism of other amino acids
